A KEGG organism pathway
Organism: Psychrobacillus psychrodurans (Prokaryotes > Bacteria > Bacilli > Psychrobacillus)
Derived from the reference map by orthology, which does not show that the pathway is active here.

[Reaction sequence 1]
1. 5-Phospho-alpha-D-ribose 1-diphosphate <=> 1-(5-Phospho-D-ribosyl)-ATP. 1-(5-Phospho-D-ribosyl)-ATP + Diphosphate <=> ATP + 5-Phospho-alpha-D-ribose 1-diphosphate (R01071, EC 2.4.2.17). Catalysed by ATP phosphoribosyltransferase: hisG (ACQCPR_14475); ATP phosphoribosyltransferase regulatory subunit: ACQCPR_14480.
2. 1-(5-Phospho-D-ribosyl)-ATP => Phosphoribosyl-AMP. 1-(5-Phospho-D-ribosyl)-ATP + H2O <=> Phosphoribosyl-AMP + Diphosphate (R04035, EC 3.6.1.31). Catalysed by phosphoribosyl-AMP cyclohydrolase / phosphoribosyl-ATP pyrophosphohydrolase: hisIE (ACQCPR_14455).
3. Phosphoribosyl-AMP => 5-(5-Phospho-D-ribosylaminoformimino)-1-(5-phosphoribosyl)-imidazole-4-carboxamide. Phosphoribosyl-AMP + H2O <=> 5-(5-Phospho-D-ribosylaminoformimino)-1-(5-phosphoribosyl)-imidazole-4-carboxamide (R04037, EC 3.5.4.19). Catalysed by phosphoribosyl-AMP cyclohydrolase / phosphoribosyl-ATP pyrophosphohydrolase: hisIE.
4. 5-(5-Phospho-D-ribosylaminoformimino)-1-(5-phosphoribosyl)-imidazole-4-carboxamide <=> N-(5'-Phospho-D-1'-ribulosylformimino)-5-amino-1-(5''-phospho-D-ribosyl)-4-imidazolecarboxamide (R04640, EC 5.3.1.16). Catalysed by phosphoribosylformimino-5-aminoimidazole carboxamide ribotide isomerase: hisA (ACQCPR_14460).
5. N-(5'-Phospho-D-1'-ribulosylformimino)-5-amino-1-(5''-phospho-D-ribosyl)-4-imidazolecarboxamide => D-erythro-1-(Imidazol-4-yl)glycerol 3-phosphate. N-(5'-Phospho-D-1'-ribulosylformimino)-5-amino-1-(5''-phospho-D-ribosyl)-4-imidazolecarboxamide + L-Glutamine <=> D-erythro-1-(Imidazol-4-yl)glycerol 3-phosphate + 1-(5'-Phosphoribosyl)-5-amino-4-imidazolecarboxamide + L-Glutamate (R04558, EC 4.3.2.10). Catalysed by imidazole glycerol-phosphate synthase subunit HisF: hisF (ACQCPR_08160); imidazole glycerol-phosphate synthase subunit HisH: hisH (ACQCPR_08155).
6. D-erythro-1-(Imidazol-4-yl)glycerol 3-phosphate => 3-(Imidazol-4-yl)-2-oxopropyl phosphate. D-erythro-1-(Imidazol-4-yl)glycerol 3-phosphate <=> 3-(Imidazol-4-yl)-2-oxopropyl phosphate + H2O (R03457, EC 4.2.1.19). Catalysed by imidazoleglycerol-phosphate dehydratase: hisB (ACQCPR_14465).
7. 3-(Imidazol-4-yl)-2-oxopropyl phosphate <=> L-Histidinol phosphate. L-Histidinol phosphate + 2-Oxoglutarate <=> 3-(Imidazol-4-yl)-2-oxopropyl phosphate + L-Glutamate (R03243, EC 2.6.1.9). Catalysed by histidinol-phosphate aminotransferase: hisC (ACQCPR_07805).
8. L-Histidinol phosphate => L-Histidinol. L-Histidinol phosphate + H2O <=> L-Histidinol + Orthophosphate (R03013, EC 3.1.3.15). Catalysed by histidinol-phosphatase (PHP family): hisJ (ACQCPR_12410).
9. L-Histidinol => L-Histidinal. L-Histidinol + NAD+ <=> L-Histidinal + NADH + H+ (R03012, EC 1.1.1.23). Catalysed by histidinol dehydrogenase: hisD (ACQCPR_14470).
10. L-Histidinal => L-Histidine. L-Histidinal + H2O + NAD+ <=> L-Histidine + NADH + H+ (R01163, EC 1.1.1.23). Catalysed by histidinol dehydrogenase: hisD.

[Reaction sequence 2 (genes listed for only part of it)]
1. L-Histidine => Urocanate. L-Histidine <=> Urocanate + Ammonia (R01168, EC 4.3.1.3). Catalysed by histidine ammonia-lyase: hutH (ACQCPR_02435).
2. Urocanate => 4-Imidazolone-5-propanoate. 4-Imidazolone-5-propanoate <=> Urocanate + H2O (R02914, EC 4.2.1.49). Catalysed by urocanate hydratase: hutU (ACQCPR_02445).
3. 4-Imidazolone-5-propanoate => N-Formimino-L-glutamate. 4-Imidazolone-5-propanoate + H2O <=> N-Formimino-L-glutamate (R02288, EC 3.5.2.7). Catalysed by imidazolonepropionase: hutI (ACQCPR_02440).
4. N-Formimino-L-glutamate => N-Formyl-L-glutamate. Reaction R02286. No gene is listed for this step.
5. N-Formyl-L-glutamate => L-Glutamate. Reaction R00525. No gene is listed for this step.
* Alternative to steps 4-5: N-Formimino-L-glutamate => L-Glutamate. N-Formimino-L-glutamate + H2O <=> L-Glutamate + Formamide (R02285, EC 3.5.3.8). Catalysed by formiminoglutamase: hutG (ACQCPR_16915).

Name of this pathway: Histidine metabolism - Psychrobacillus psychrodurans
KEGG pathway ppsn00340
Class: Metabolism > Amino acid metabolism

[Modules complete in this genome]
* Histidine biosynthesis, PRPP => histidine (M00026)
* Histidine degradation, histidine => N-formiminoglutamate => glutamate (M00045)
